EMBL GEMs Desulfovibrio oxyclinae DSM 11498: NAD Metabolism
Organism: Desulfovibrio oxyclinae DSM 11498
6 reactions and 3 genes.
The model file names no subsystems; reactions are grouped by the subsystem or pathway that their identifiers have in BiGG, VMH, KEGG or MetaCyc, so a group may be only a fragment of its pathway.

reaction | equation | compartment | EC | gene rule | PMID
Nicotinate-mononucleotide adenylyltransferase | ATP + Deamino-NAD+ + L-Glutamine + H2O => AMP + L-Glutamate + H+ + NAD+ + Diphosphate | cytosol | 6.3.5.1 | WP_018124243.1 | -
Nicotinamide ribonucleotide phosphohydrolase | H2O + NMN => Phosphate + N Ribosylnicotinamide C11H15N2O5 | cytosol | 3.1.3.5 | WP_018123553.1 | -
Purine nucleoside phosphorylase | Phosphate + N Ribosylnicotinamide C11H15N2O5 <=> H+ + Nicotinamide + Alpha-D-Ribose 1-phosphate | cytosol | 2.4.2.1 | WP_026167585.1 | -
Nucleotide phosphatase | H+ + Nicotinate + Alpha-D-Ribose 1-phosphate => Phosphate + Nicotinate D-ribonucleoside | cytosol | 2.4.2.1 | WP_026167585.1 | -
Nicotinate D-ribonucleotide synthase (ATP) | ATP + Nicotinate D-ribonucleoside => ADP + H+ + Nicotinate D-ribonucleotide | cytosol | 2.7.1.173 | - | -
5'-nucleotidase | H2O + Nicotinate D-ribonucleotide => Phosphate + Nicotinate D-ribonucleoside | cytosol | 3.1.3.5 | WP_018123553.1 | -

Genes: WP_018124243.1, WP_018123553.1, WP_026167585.1